Medium-chain specific acyl-CoA dehydrogenase, mitochondrial (Probable medium-chain specific acyl-CoA dehydrogenase, mitochondrial, CG12262, UniProt Q9VSA3)

Organism: Drosophila melanogaster
EC: 1.3.8.7
Copies in the complex: 4

Reactions catalysed:
Hexanoyl-CoA + electron-transfer flavoprotein => (2E)-Hexenoyl-CoA + Reduced electron-transfer flavoprotein
Butyryl-CoA + electron-transfer flavoprotein <=> Crotonoyl-CoA + Reduced electron-transfer flavoprotein
Palmityl-CoA + electron-transfer flavoprotein => (2E)-Hexadecenoyl-CoA + Reduced electron-transfer flavoprotein
Tetradecanoyl-CoA  + electron-transfer flavoprotein => (2E)-Tetradecenoyl-CoA + Reduced electron-transfer flavoprotein
Lauroyl-CoA + electron-transfer flavoprotein => (2E)-Tetradecenoyl-CoA + Reduced electron-transfer flavoprotein
Decanoyl-CoA + electron-transfer flavoprotein => (2E)-Decenoyl-CoA + Reduced electron-transfer flavoprotein
Octanoyl-CoA + electron-transfer flavoprotein => (2E)-Octenoyl-CoA + Reduced electron-transfer flavoprotein
Acrylyl-CoA + electron-transfer flavoprotein <=> Propionyl-CoA + Reduced electron-transfer flavoprotein
Lauroyl-CoA + electron-transfer flavoprotein => (2E)-Dodecenoyl-CoA + Reduced electron-transfer flavoprotein

Function:
This enzyme is specific for acyl chain lengths of 4 to 16.